A KEGG organism pathway
Organism: Oncorhynchus clarkii lewisi (westslope cutthroat trout) (Eukaryotes > Animals > Fishes > other Teleostei)
Genes are placed on KEGG's reference pathway by orthology. The organism may not use every step.

Reaction sequence 1:
1) Pyruvate + Thiamin diphosphate => 2-(alpha-Hydroxyethyl)thiamine diphosphate. Pyruvate + Thiamin diphosphate <=> 2-(alpha-Hydroxyethyl)thiamine diphosphate + CO2 (R00014, EC 1.2.4.1). Catalysed by pyruvate dehydrogenase E1 component subunit alpha: 139366700, 139387847, 139418608, 139420283; pyruvate dehydrogenase E1 component subunit beta: 139369961, 139371470, pdhb (139413941).
2) 2-(alpha-Hydroxyethyl)thiamine diphosphate + Enzyme N6-(lipoyl)lysine <=> [Dihydrolipoyllysine-residue acetyltransferase] S-acetyldihydrolipoyllysine + Thiamin diphosphate (R03270, EC 1.2.4.1). Catalysed by pyruvate dehydrogenase E1 component subunit alpha: 139366700, 139387847, 139418608, 139420283; pyruvate dehydrogenase E1 component subunit beta: 139369961, 139371470, pdhb.
3) [Dihydrolipoyllysine-residue acetyltransferase] S-acetyldihydrolipoyllysine <=> Acetyl-CoA + Enzyme N6-(dihydrolipoyl)lysine. Acetyl-CoA + Enzyme N6-(dihydrolipoyl)lysine <=> CoA + [Dihydrolipoyllysine-residue acetyltransferase] S-acetyldihydrolipoyllysine (R02569, EC 2.3.1.12). Catalysed by pyruvate dehydrogenase E2 component (dihydrolipoyllysine-residue acetyltransferase): 139387768, 139417899.
  Alternative to steps 1-3: Pyruvate => Acetyl-CoA. Pyruvate + CoA + NAD+ <=> Acetyl-CoA + CO2 + NADH + H+ (R00209, EC 1.2.1.104). Catalysed by pyruvate dehydrogenase E1 component subunit alpha: 139366700, 139387847, 139418608, 139420283; pyruvate dehydrogenase E1 component subunit beta: 139369961, 139371470, pdhb; dihydrolipoyl dehydrogenase: 139369694, 139406459; pyruvate dehydrogenase E2 component (dihydrolipoyllysine-residue acetyltransferase): 139387768, 139417899.
4) Enzyme N6-(dihydrolipoyl)lysine <=> Enzyme N6-(lipoyl)lysine. Enzyme N6-(dihydrolipoyl)lysine + NAD+ <=> Enzyme N6-(lipoyl)lysine + NADH + H+ (R07618, EC 1.8.1.4). Catalysed by dihydrolipoyl dehydrogenase: 139369694, 139406459.

Further reactions:
  (S)-Malate <=> Pyruvate + CO2. (S)-Malate + NADP+ <=> Pyruvate + CO2 + NADPH + H+ (R00216, EC 1.1.1.40). Catalysed by malate dehydrogenase (oxaloacetate-decarboxylating)(NADP+): 139367126, 139380573, me1 (139394745), 139405272.
  Oxaloacetate <=> (S)-Malate. (S)-Malate + NAD+ <=> Oxaloacetate + NADH + H+ (R00342, EC 1.1.1.37). Catalysed by malate dehydrogenase: 139370510, 139413445, 139424701; malate dehydrogenase: mdh2 (139418199), 139423162.
  Phosphoenolpyruvate => Pyruvate. ATP + Pyruvate <=> ADP + Phosphoenolpyruvate (R00200, EC 2.7.1.40). Catalysed by pyruvate kinase: 139376253, 139384302, 139388539, 139411422, 139421251.
  Acetyl phosphate => Acetate. Acetyl phosphate + H2O <=> Acetate + Orthophosphate (R00317, EC 3.6.1.7). Catalysed by acylphosphatase: 139369665, 139381545.
  Acetyl-CoA => Acetate. Acetyl-CoA + H2O <=> CoA + Acetate (R00227, EC 3.1.2.1). Catalysed by acetyl-CoA hydrolase: acot12 (139387799), 139408516.
  Acetate <=> Acetyl adenylate. ATP + Acetate <=> Diphosphate + Acetyl adenylate (R00316, EC 6.2.1.1). Catalysed by acetyl-CoA synthetase: 139368709, 139375783, 139387267, 139396597, acss1 (139410586), 139416362.
  Acetyl adenylate <=> Acetyl-CoA. Acetyl adenylate + CoA <=> AMP + Acetyl-CoA (R00236, EC 6.2.1.1). Catalysed by acetyl-CoA synthetase: 139368709, 139375783, 139387267, 139396597, acss1, 139416362.
  Acetyl-CoA => Acetoacetyl-CoA. 2 Acetyl-CoA <=> CoA + Acetoacetyl-CoA (R00238, EC 2.3.1.9). Catalysed by acetyl-CoA C-acetyltransferase: acat2 (139407280), acat1 (139418288).
  (S)-Malate <=> Pyruvate. (S)-Malate + NAD+ <=> Pyruvate + CO2 + NADH + H+ (R00214, EC 1.1.1.38). Catalysed by malate dehydrogenase (oxaloacetate-decarboxylating): me2 (139410606).
  Pyruvate => Oxaloacetate. ATP + Pyruvate + HCO3- <=> ADP + Orthophosphate + Oxaloacetate (R00344, EC 6.4.1.1). Catalysed by pyruvate carboxylase: 139388060, 139415808, 139418545.
  Acetyl-CoA => Malonyl-CoA. ATP + Acetyl-CoA + HCO3- <=> ADP + Orthophosphate + Malonyl-CoA (R00742, EC 6.4.1.2). Catalysed by acetyl-CoA carboxylase / biotin carboxylase 2: 139389766, acacb (139410680); acetyl-CoA carboxylase / biotin carboxylase 1: 139418458, acaca (139422947).
  (R)-Lactate => Pyruvate. (R)-Lactate + 2 Ferricytochrome c <=> Pyruvate + 2 Ferrocytochrome c + 2 H+ (R00197, EC 1.1.2.4). Catalysed by D-lactate dehydrogenase (cytochrome): ldhd (139370746).
  Phosphoenolpyruvate => Pyruvate. Nucleoside triphosphate + Pyruvate <=> NDP + Phosphoenolpyruvate (R02320, EC 2.7.1.40). Catalysed by pyruvate kinase: 139376253, 139384302, 139388539, 139411422, 139421251.
  Oxaloacetate <=> Phosphoenolpyruvate. GTP + Oxaloacetate <=> GDP + Phosphoenolpyruvate + CO2 (R00431, EC 4.1.1.32). Catalysed by phosphoenolpyruvate carboxykinase (GTP): pck2 (139367052), pck1 (139370678), 139404689.
  Oxaloacetate <=> Phosphoenolpyruvate. ITP + Oxaloacetate <=> IDP + Phosphoenolpyruvate + CO2 (R00726, EC 4.1.1.32). Catalysed by phosphoenolpyruvate carboxykinase (GTP): pck2, pck1, 139404689.
  (S)-Malate <=> Fumarate. (S)-Malate <=> Fumarate + H2O (R01082, EC 4.2.1.2). Catalysed by fumarate hydratase, class II: 139381756, 139413837.
  (S)-Lactate <=> Pyruvate. (S)-Lactate + NAD+ <=> Pyruvate + NADH + H+ (R00703, EC 1.1.1.27). Catalysed by L-lactate dehydrogenase: ldha (139367859), 139375658, 139378755, 139393291, 139408635, 139409018.
  Ethanol <=> Acetaldehyde. Ethanol + NADP+ <=> Acetaldehyde + NADPH + H+ (R00746, EC 1.1.1.2). Catalysed by alcohol dehydrogenase (NADP+): 139389477, akr1a1b (139406779), 139410255.
  Acetaldehyde <=> Acetate. Acetaldehyde + NAD+ + H2O <=> Acetate + NADH + H+ (R00710, EC 1.2.1.3). Catalysed by aldehyde dehydrogenase (NAD+): 139383001, 139385591, 139385714, 139390611, 139390697, aldh3a2b (139393299), aldh16a1 (139420928), 139423568; aldehyde dehydrogenase family 9 member A1: aldh9a1b (139387332), aldh9a1a.1 (139409447); aldehyde dehydrogenase family 7 member A1: aldh7a1 (139408343).
  Ethanol <=> Acetaldehyde. Ethanol + NAD+ <=> Acetaldehyde + NADH + H+ (R00754, EC 1.1.1.1). Catalysed by S-(hydroxymethyl)glutathione dehydrogenase / alcohol dehydrogenase: 139366351, 139375130.
  (R)-S-Lactoylglutathione => (R)-Lactate. (R)-S-Lactoylglutathione + H2O <=> Glutathione + (R)-Lactate (R01736, EC 3.1.2.6). Catalysed by hydroxyacylglutathione hydrolase: hagh (139365093), 139401905, 139401913.
  (R)-Lactaldehyde <=> Methylglyoxal. (R)-Lactaldehyde + NAD+ <=> Methylglyoxal + NADH + H+ (R02527, EC 1.1.1.79). Catalysed by glyoxylate/hydroxypyruvate reductase: 139365812, grhpra (139390442), 139394647, 139395669, 139395867.
  (R)-S-Lactoylglutathione <=> Methylglyoxal. (R)-S-Lactoylglutathione <=> Glutathione + Methylglyoxal (R02530, EC 4.4.1.5). Catalysed by lactoylglutathione lyase: 139385142, 139407351, 139415646.

Compounds on the reference map, across all species:
Pyruvate; Acetyl-CoA; Acetate; Oxaloacetate; Succinate; Formate; Thiamin diphosphate; Phosphoenolpyruvate; Malonyl-CoA; Acetaldehyde; Fumarate; (S)-Malate; (S)-Lactate; Acetyl phosphate; (R)-Lactate; Acetoacetyl-CoA; (S)-Lactaldehyde; Ethanol; Methylglyoxal; (R)-Lactaldehyde; (R)-2-Hydroxybutane-1,2,4-tricarboxylate; (R)-2-Ethylmalate; alpha-Isopropylmalate; Acetylenedicarboxylate; (R)-S-Lactoylglutathione; 2-Hydroxyethylenedicarboxylate; 2-(alpha-Hydroxyethyl)thiamine diphosphate; Acetyl adenylate; 2-Propylmalate; Enzyme N6-(lipoyl)lysine; Enzyme N6-(dihydrolipoyl)lysine; [Dihydrolipoyllysine-residue acetyltransferase] S-acetyldihydrolipoyllysine

The pathway described above: Pyruvate metabolism - Oncorhynchus clarkii lewisi (westslope cutthroat trout)
KEGG pathway ocla00620
Class: Metabolism > Carbohydrate metabolism

Modules complete in this genome:
  Pyruvate oxidation, pyruvate => acetyl-CoA (M00307)

Related pathways:
  Glycolysis / Gluconeogenesis; Citrate cycle (TCA cycle); Fatty acid biosynthesis; Alanine, aspartate and glutamate metabolism; Glycine, serine and threonine metabolism; Valine, leucine and isoleucine biosynthesis; Glyoxylate and dicarboxylate metabolism; Propanoate metabolism; Butanoate metabolism; Nicotinate and nicotinamide metabolism
